Organism: Methylocystis SC2, genome GCF_000304315.1 (Alphaproteobacteria); 10 of 11 orthologous groups of one pathway present.

- PrsA, Phosphoribosylpyrophosphate synthetase (COG0462; EC 2.7.6.1): BN69_RS02860 (WP_041927112.1, 310 aa), BN69_RS18905 (WP_014892364.1, 506 aa)
  D-ribose 5-phosphate + ATP = 5-phospho-alpha-D-ribose 1-diphosphate + AMP + H(+)
- HisG, ATP phosphoribosyltransferase (COG0040; EC 2.4.2.17): BN69_RS03675 (WP_014890205.1, 323 aa)
  1-(5-phospho-beta-D-ribosyl)-ATP + diphosphate = 5-phospho-alpha-D-ribose 1-diphosphate + ATP
- HisI2, Phosphoribosyl-ATP pyrophosphohydrolase (COG0140; EC 3.6.1.31): BN69_RS04205 (WP_014890310.1, 107 aa)
  1-(5-phospho-beta-D-ribosyl)-ATP + H2O = 1-(5-phospho-beta-D-ribosyl)-5'-AMP + diphosphate + H(+)
- HisI1, Phosphoribosyl-AMP cyclohydrolase (COG0139; EC 3.5.4.19): BN69_RS04380 (WP_014890348.1, 129 aa)
  1-(5-phospho-beta-D-ribosyl)-5'-AMP + H2O = 1-(5-phospho-beta-D-ribosyl)-5-[(5-phospho-beta-D-ribosylamino)methylideneamino]imidazole-4-carboxamide
- HisA, Phosphoribosylformimino-5-aminoimidazole carboxamide ribonucleotide (ProFAR) isomerase (COG0106; EC 5.3.1.16): BN69_RS04215 (WP_014890312.1, 248 aa)
  1-(5-phospho-beta-D-ribosyl)-5-[(5-phospho-beta-D-ribosylamino)methylideneamino]imidazole-4-carboxamide = 5-[(5-phospho-1-deoxy-D-ribulos-1-ylimino)methylamino]-1-(5-phospho-beta-D-ribosyl)imidazole-4-carboxamide
- HisF, Imidazole glycerol-phosphate, synthase subunit (COG0107; EC 4.3.2.10): BN69_RS04210 (WP_014890311.1, 259 aa)
  5-[(5-phospho-1-deoxy-D-ribulos-1-ylimino)methylamino]-1-(5-phospho-beta-D-ribosyl)imidazole-4-carboxamide + L-glutamine = D-erythro-1-(imidazol-4-yl)glycerol 3-phosphate + 5-amino-1-(5-phospho-beta-D-ribosyl)imidazole-4-carboxamide + L-glutamate + H(+)
- HisH, Imidazole glycerol-phosphate synthase, glutamine amidotransferase subunit (COG0118; EC 4.3.2.10): BN69_RS04220 (WP_014890313.1, 216 aa)
  5-[(5-phospho-1-deoxy-D-ribulos-1-ylimino)methylamino]-1-(5-phospho-beta-D-ribosyl)imidazole-4-carboxamide + L-glutamine = D-erythro-1-(imidazol-4-yl)glycerol 3-phosphate + 5-amino-1-(5-phospho-beta-D-ribosyl)imidazole-4-carboxamide + L-glutamate + H(+)
- HisB2, Imidazole glycerol-phosphate dehydratase (COG0131; EC 4.2.1.19): BN69_RS04230 (WP_014890315.1, 198 aa)
  D-erythro-1-(imidazol-4-yl)glycerol 3-phosphate = 3-(imidazol-4-yl)-2-oxopropyl phosphate + H2O
- HisB1/GmhB, Histidinol phosphatase, HAD superfamily (COG0241; EC 3.1.3.15): BN69_RS10370 (WP_014891557.1, 179 aa)
  L-histidinol phosphate + H2O = L-histidinol + phosphate
- HisD, Histidinol dehydrogenase (COG0141; EC 1.1.1.23): BN69_RS17265 (WP_014892940.1, 433 aa)
  L-histidinol + 2 NAD(+) + H2O = L-histidine + 2 NADH + 3 H(+)
Not found in this genome: HIS2 (COG1387)

Pathway or system: Histidine biosynthesis.
